MapMan bin: Chromatin organisation > DNA methylation > RNA-directed DNA methylation (RdDM) pathway > RDR2-polymerase accessory protein (CLSY1/2)
Species: Fragaria vesca
Database: MapMan bin assignment (PLAZA 5.0)
Identifier: 12.5.1.10
Parent bin: Chromatin organisation > DNA methylation > RNA-directed DNA methylation (RdDM) pathway

Genes assigned to this bin (1):
- FvH4_7g25190
